# Biosynthesis of various other secondary metabolites - Enterobacter ludwigii EcWSU1
KEGG pathway eec00997
Organism: Enterobacter ludwigii EcWSU1 (Prokaryotes > Bacteria > Enterobacteria > Enterobacter)
Derived from the reference map by orthology, which does not show that the pathway is active here.
Class: Metabolism > Biosynthesis of other secondary metabolites

## Reactions
  L-Lysine => N6-Hydroxy-L-lysine. L-Lysine + Oxygen + NADPH + H+ <=> N6-Hydroxy-L-lysine + NADP+ + H2O (R00448, EC 1.14.13.59). Catalysed by lysine N6-hydroxylase: iucD (EcWSU1_02922).
  N6-Hydroxy-L-lysine => N6-Acetyl-N6-hydroxy-L-lysine. Acetyl-CoA + N6-Hydroxy-L-lysine <=> CoA + N6-Acetyl-N6-hydroxy-L-lysine (R03168, EC 2.3.1.102). Catalysed by acetyl CoA:N6-hydroxylysine acetyl transferase: iucB (EcWSU1_02920).
  N6-Acetyl-N6-hydroxy-L-lysine => N2-Citryl-N6-acetyl-N6-hydroxy-L-lysine. Citrate + N6-Acetyl-N6-hydroxy-L-lysine + ATP <=> N2-Citryl-N6-acetyl-N6-hydroxy-L-lysine + AMP + Diphosphate (R10090, EC 6.3.2.38). Catalysed by N2-citryl-N6-acetyl-N6-hydroxylysine synthase: iucA (EcWSU1_02919).
  N2-Citryl-N6-acetyl-N6-hydroxy-L-lysine => Aerobactin. N2-Citryl-N6-acetyl-N6-hydroxy-L-lysine + N6-Acetyl-N6-hydroxy-L-lysine + ATP <=> Aerobactin + AMP + Diphosphate (R10091, EC 6.3.2.39). Catalysed by aerobactin synthase: iucC (EcWSU1_02921).
